Subunit: TRIM16L
Organism: Homo sapiens

Predicted complexes listed under this subunit:
1. TRIM16, TRIM16L [hu.MAP2]